Pathway: Carbon fixation in photosynthetic organisms - Treponema phagedenis
KEGG pathway tphg00710
Organism: Treponema phagedenis (Prokaryotes > Bacteria > Spirochaetota > Treponema)
The steps and any description are KEGG's general ones. This genome's genes are matched to them by orthology.
Class: Metabolism > Energy metabolism

Reductive pentose phosphate cycle (Calvin cycle) (module M00165, partly present)
1. CO2 + D-Ribulose 1,5-bisphosphate => 3-Phospho-D-glycerate. Reaction R00024. No gene is listed for this step.
2. 3-Phospho-D-glycerate => 3-Phospho-D-glyceroyl phosphate. ATP + 3-Phospho-D-glycerate <=> ADP + 3-Phospho-D-glyceroyl phosphate (R01512, EC 2.7.2.3). Catalysed by phosphoglycerate kinase: FUT81_11360.
3. 3-Phospho-D-glyceroyl phosphate => D-Glyceraldehyde 3-phosphate. D-Glyceraldehyde 3-phosphate + Orthophosphate + NAD+ <=> 3-Phospho-D-glyceroyl phosphate + NADH + H+ (R01061, EC 1.2.1.12). Catalysed by glyceraldehyde 3-phosphate dehydrogenase (phosphorylating): gap (FUT81_10050).
4. D-Glyceraldehyde 3-phosphate <=> Glycerone phosphate (R01015, EC 5.3.1.1). Catalysed by triosephosphate isomerase (TIM): FUT81_11365.
5. D-Glyceraldehyde 3-phosphate + Glycerone phosphate => D-Fructose 1,6-bisphosphate. D-Fructose 1,6-bisphosphate <=> Glycerone phosphate + D-Glyceraldehyde 3-phosphate (R01068, EC 4.1.2.13). Catalysed by fructose-bisphosphate aldolase, class II: FUT81_01780, FUT81_04230.
6. D-Fructose 1,6-bisphosphate => D-Fructose 6-phosphate. Reaction R00762. No gene is listed for this step.
7. D-Fructose 6-phosphate + D-Glyceraldehyde 3-phosphate <=> D-Erythrose 4-phosphate + D-Xylulose 5-phosphate (R01067, EC 2.2.1.1). Catalysed by transketolase: tkt (FUT81_11610), FUT81_12620, FUT81_12625.
8. D-Erythrose 4-phosphate + Glycerone phosphate => Sedoheptulose 1,7-bisphosphate. Sedoheptulose 1,7-bisphosphate <=> Glycerone phosphate + D-Erythrose 4-phosphate (R01829, EC 4.1.2.13). Catalysed by fructose-bisphosphate aldolase, class II: FUT81_01780, FUT81_04230.
9. From the product of step 7: D-Erythrose 4-phosphate + D-Fructose 6-phosphate => Sedoheptulose 7-phosphate + D-Glyceraldehyde 3-phosphate. Reaction R08575. No gene is listed for this step.
10. From the product of step 8: Sedoheptulose 1,7-bisphosphate => Sedoheptulose 7-phosphate. Reaction R01845. No gene is listed for this step.
11. Sedoheptulose 7-phosphate + D-Glyceraldehyde 3-phosphate <=> D-Ribose 5-phosphate + D-Xylulose 5-phosphate (R01641, EC 2.2.1.1). Catalysed by transketolase: tkt, FUT81_12620, FUT81_12625.
12. D-Ribose 5-phosphate <=> D-Ribulose 5-phosphate (R01056, EC 5.3.1.6). Catalysed by ribose 5-phosphate isomerase A: rpiA (FUT81_03355).
13. From the product of step 11: D-Xylulose 5-phosphate => D-Ribulose 5-phosphate. D-Ribulose 5-phosphate <=> D-Xylulose 5-phosphate (R01529, EC 5.1.3.1). Catalysed by ribulose-phosphate 3-epimerase: rpe (FUT81_09095).
14. D-Ribulose 5-phosphate => D-Ribulose 1,5-bisphosphate. Reaction R01523. No gene is listed for this step.

Further reactions
* Pyruvate => Phosphoenolpyruvate. ATP + Pyruvate + Orthophosphate <=> AMP + Phosphoenolpyruvate + Diphosphate (R00206, EC 2.7.9.1). Catalysed by pyruvate, orthophosphate dikinase: FUT81_07585, FUT81_08760.
